Histidine metabolism - Methylobacterium indicum
KEGG pathway mind00340
Organism: Methylobacterium indicum (Prokaryotes > Bacteria > Alphaproteobacteria > Methylobacterium)
Projected from a reference pathway through KEGG orthologs, so not all of it need apply to this organism.
Class: Metabolism > Amino acid metabolism

[Histidine biosynthesis, PRPP => histidine (module M00026, complete in this genome)]
1) 5-Phospho-alpha-D-ribose 1-diphosphate <=> 1-(5-Phospho-D-ribosyl)-ATP. 1-(5-Phospho-D-ribosyl)-ATP + Diphosphate <=> ATP + 5-Phospho-alpha-D-ribose 1-diphosphate (R01071, EC 2.4.2.17). Catalysed by ATP phosphoribosyltransferase: hisG (mvi_14280); ATP phosphoribosyltransferase regulatory subunit: hisZ (mvi_14290).
2) 1-(5-Phospho-D-ribosyl)-ATP => Phosphoribosyl-AMP. 1-(5-Phospho-D-ribosyl)-ATP + H2O <=> Phosphoribosyl-AMP + Diphosphate (R04035, EC 3.6.1.31). Catalysed by phosphoribosyl-ATP pyrophosphohydrolase: hisE (mvi_58700).
3) Phosphoribosyl-AMP => 5-(5-Phospho-D-ribosylaminoformimino)-1-(5-phosphoribosyl)-imidazole-4-carboxamide. Phosphoribosyl-AMP + H2O <=> 5-(5-Phospho-D-ribosylaminoformimino)-1-(5-phosphoribosyl)-imidazole-4-carboxamide (R04037, EC 3.5.4.19). Catalysed by phosphoribosyl-AMP cyclohydrolase: mvi_18780.
4) 5-(5-Phospho-D-ribosylaminoformimino)-1-(5-phosphoribosyl)-imidazole-4-carboxamide <=> N-(5'-Phospho-D-1'-ribulosylformimino)-5-amino-1-(5''-phospho-D-ribosyl)-4-imidazolecarboxamide (R04640, EC 5.3.1.16). Catalysed by phosphoribosylformimino-5-aminoimidazole carboxamide ribotide isomerase: hisA (mvi_58730), mvi_43410.
5) N-(5'-Phospho-D-1'-ribulosylformimino)-5-amino-1-(5''-phospho-D-ribosyl)-4-imidazolecarboxamide => D-erythro-1-(Imidazol-4-yl)glycerol 3-phosphate. N-(5'-Phospho-D-1'-ribulosylformimino)-5-amino-1-(5''-phospho-D-ribosyl)-4-imidazolecarboxamide + L-Glutamine <=> D-erythro-1-(Imidazol-4-yl)glycerol 3-phosphate + 1-(5'-Phosphoribosyl)-5-amino-4-imidazolecarboxamide + L-Glutamate (R04558, EC 4.3.2.10). Catalysed by imidazole glycerol-phosphate synthase subunit HisF: hisF (mvi_58710); imidazole glycerol-phosphate synthase subunit HisH: hisH (mvi_58740).
6) D-erythro-1-(Imidazol-4-yl)glycerol 3-phosphate => 3-(Imidazol-4-yl)-2-oxopropyl phosphate. D-erythro-1-(Imidazol-4-yl)glycerol 3-phosphate <=> 3-(Imidazol-4-yl)-2-oxopropyl phosphate + H2O (R03457, EC 4.2.1.19). Catalysed by imidazoleglycerol-phosphate dehydratase: hisB (mvi_58760).
7) 3-(Imidazol-4-yl)-2-oxopropyl phosphate <=> L-Histidinol phosphate. L-Histidinol phosphate + 2-Oxoglutarate <=> 3-(Imidazol-4-yl)-2-oxopropyl phosphate + L-Glutamate (R03243, EC 2.6.1.9). Catalysed by histidinol-phosphate aminotransferase: hisC1 (mvi_08430).
8) L-Histidinol phosphate => L-Histidinol. L-Histidinol phosphate + H2O <=> L-Histidinol + Orthophosphate (R03013, EC 3.1.3.15). Catalysed by histidinol-phosphatase: mvi_37400.
9) L-Histidinol => L-Histidinal. L-Histidinol + NAD+ <=> L-Histidinal + NADH + H+ (R03012, EC 1.1.1.23). Catalysed by histidinol dehydrogenase: hisD (mvi_14420).
10) L-Histidinal => L-Histidine. L-Histidinal + H2O + NAD+ <=> L-Histidine + NADH + H+ (R01163, EC 1.1.1.23). Catalysed by histidinol dehydrogenase: hisD.

[Histidine degradation, histidine => N-formiminoglutamate => glutamate (module M00045, partly present)]
1) L-Histidine => Urocanate. L-Histidine <=> Urocanate + Ammonia (R01168, EC 4.3.1.3). Catalysed by histidine ammonia-lyase: hutH (mvi_04020).
2) Urocanate => 4-Imidazolone-5-propanoate. 4-Imidazolone-5-propanoate <=> Urocanate + H2O (R02914, EC 4.2.1.49). Catalysed by urocanate hydratase: hutU (mvi_04010).
3) 4-Imidazolone-5-propanoate => N-Formimino-L-glutamate. 4-Imidazolone-5-propanoate + H2O <=> N-Formimino-L-glutamate (R02288, EC 3.5.2.7). Catalysed by imidazolonepropionase: hutI (mvi_04030).
4) N-Formimino-L-glutamate => N-Formyl-L-glutamate. N-Formimino-L-glutamate + H2O <=> N-Formyl-L-glutamate + Ammonia (R02286, EC 3.5.3.13). Catalysed by formimidoylglutamate deiminase: mvi_04040.
5) N-Formyl-L-glutamate => L-Glutamate. Reaction R00525. No gene is listed for this step.

[Further reactions]
  L-Histidine => Hercynine. L-Histidine + 3 S-Adenosyl-L-methionine + H+ <=> Hercynine + 3 S-Adenosyl-L-homocysteine (R01169, EC 2.1.1.44). Catalysed by L-histidine Nalpha-methyltransferase: mvi_57700.
  Imidazole-4-acetaldehyde => Imidazole-4-acetate. Imidazole-4-acetaldehyde + NAD+ + H2O <=> Imidazole-4-acetate + NADH + H+ (R04065, EC 1.2.1.3). Catalysed by aldehyde dehydrogenase (NAD+): mvi_56690, mvi_37880, mvi_38060.
  N-Methylhistamine => Methylimidazole acetaldehyde. N-Methylhistamine + H2O + Oxygen <=> Methylimidazole acetaldehyde + Ammonia + Hydrogen peroxide (R04674, EC 1.4.3.4). Catalysed by monoamine oxidase: mvi_59280.

[Modules complete in this genome]
  Histidine biosynthesis, PRPP => histidine (M00026)
